Glycoside Hydrolase family GH123_3

CAZy family.
Mechanism: Retaining e
3D Structure Status: ( β / α ) 8 barrel
Catalytic Nucleophile/Base: carbonyl oxygen of C-2 acetamido group of substrate
Catalytic Proton Donor: Glu
Note: Created after (Sumida et al., 2011) [PMID: 21297160]. Subfamilies established according to both (Moreno Prieto et al., 2024) [PMID:38129294] and (Sumida et al., 2024) [PMID:38730244]. In the latter, group 1 is GH123_4; group 2 is GH123_5; group 3 is GH123_3; group 4 is GH123_2 and group GH123 is GH123_1.

Activities (name, then the residues and bonds around the reacting bond, then the reactant):
EC 3.2.1.53: b-N-acetylgalactosaminidase [bDGalpNAc 1,X alcohol H2O
EC 3.2.1.-: b-N-acetyl-4-sulfo-galactosaminidase [bDGalpNAc_4S 1,X alcohol H2O
EC 3.2.1.-: endo-b-1,4-N-acetylgalactosaminidase bDGalp 1,3 bDGalpNAc 1,4 bDGalp 1,4 bDGlcp H2O
EC 3.2.1.-: endo-b-1,3-N-acetylgalactosaminidase bDGalp 1,3 bDGalpNAc 1,3 aDGalp 1,4 bDGalp H2O
Characterized enzymes:
β-N-acetylgalactosaminidase (NgaBa; AYL29_011390), EC 3.2.1.-, 3.2.1.- - Candidatus Bathyarchaeota archaeon B24; GenBank KYH36768.1; UniProt A0A151B9Y7
β-N-acetylgalactosaminidase (NgaDssm; DSSM_3), EC 3.2.1.53, 3.2.1.- - unidentified 8K2J[A]